AGORA2 Yersinia pseudotuberculosis IP 31758: Pentose phosphate pathway
Organism: Yersinia pseudotuberculosis IP 31758
26 reactions and 47 genes.

1. 5-dehydro-D-gluconate reductase, EC 1.1.1.69
   5-Dehydro-D-gluconate + proton + Nicotinamide adenine dinucleotide phosphate - reduced ⇌ D-gluconate + Nicotinamide adenine dinucleotide phosphate  (cytosol)
   Genes: YPSIP31758_RS08730 or (EL213_RS15900 [WP_071525551.1] or WP_012104907.1 or EL213_RS05735 [WP_071525548.1] or EL213_RS22035 [WP_071525520.1] or EL213_RS21160 [WP_071525562.1] or EL213_RS20830 [WP_071819065.1])

2. gluconokinase, EC 2.7.1.12
   ATP + D-gluconate → 6-Phospho-D-gluconate + ADP + proton  (cytosol)
   Genes: (YPSIP31758_RS08725 or YPSIP31758_RS21540) or (YPSIP31758_RS08725 or YPSIP31758_RS21540)

3. 6-phosphogluconate dehydratase, EC 4.2.1.12
   6-Phospho-D-gluconate → 2-Dehydro-3-deoxy-D-gluconate 6-phosphate + Water  (cytosol)
   Genes: 349747.9.1819_2.peg

4. 2-dehydro-3-deoxy-D-gluconate-6-phosphate, EC 4.1.2.14
   2-Dehydro-3-deoxy-D-gluconate 6-phosphate ⇌ Glyceraldehyde 3-phosphate + Pyruvate  (cytosol)
   Genes: 349747.9.2402_1.peg

5. 2-Deoxy-D-ribose-5-phosphate acetaldehyde-lyase, EC 4.1.2.4
   2-deoxy-D-ribose 5-phosphate(2-) ⇌ Acetaldehyde + Glyceraldehyde 3-phosphate  (cytosol)
   Genes: YPSIP31758_RS03115 or YPSIP31758_RS18815 or YPSIP31758_RS14560

6. Transaldolase, EC 2.2.1.2
   Glyceraldehyde 3-phosphate + Sedoheptulose 7-phosphate ⇌ D-Erythrose 4-phosphate + D-Fructose 6-phosphate  (cytosol)
   Genes: 349747.9.2283_41.peg or 349747.9.3979_41.peg

7. Sedoheptulose 1,7-bisphosphate D-glyceraldehyde-3-phosphate-lyase, EC 4.1.2.13
   Sedoheptulose 1,7-bisphosphate ⇌ Dihydroxyacetone phosphate + D-Erythrose 4-phosphate  (cytosol)
   Genes: YPSIP31758_RS05575

8. Transketolase, EC 2.2.1.1
   D-Erythrose 4-phosphate + D-xylulose 5-phosphate(2-) ⇌ D-Fructose 6-phosphate + Glyceraldehyde 3-phosphate  (cytosol)
   Genes: 349747.9.1121_42.peg or 349747.9.3736_43.peg or 349747.9.3737_44.peg

9. D-xylulose-5-phosphate:thiamin diphosphate glycolaldehydetransferase
   proton + Thiamine diphosphate + D-xylulose 5-phosphate(2-) ⇌ alpha,beta-Dihydroxyethyl-ThDP + Glyceraldehyde 3-phosphate  (cytosol)
   Genes: WP_012105576.1

10. Transketolase, EC 2.2.1.1
   alpha-D-Ribose 5-phosphate + D-xylulose 5-phosphate(2-) ⇌ Glyceraldehyde 3-phosphate + Sedoheptulose 7-phosphate  (cytosol)
   Genes: 349747.9.1121_42.peg or 349747.9.3736_43.peg or 349747.9.3737_44.peg

11. ATPSedoheptulose 7-phosphate 1-phosphotransferase, EC 2.7.1.11
   ATP + Sedoheptulose 7-phosphate → ADP + proton + Sedoheptulose 1,7-bisphosphate  (cytosol)
   Genes: YPSIP31758_RS01740

12. Phosphogluconate Dehydrogenase, EC 1.1.1.351, 1.1.1.44
   6-Phospho-D-gluconate + Nicotinamide adenine dinucleotide phosphate → Carbon dioxide + Nicotinamide adenine dinucleotide phosphate - reduced + D-ribulose 5-phosphate(2-)  (cytosol)
   Genes: 349747.9.2854_18.peg

13. Ribulose 5-Phosphate 3-Epimerase, EC 5.1.3.1
   D-ribulose 5-phosphate(2-) ⇌ D-xylulose 5-phosphate(2-)  (cytosol)
   Genes: rpe [WP_002215694.1] or YPSIP31758_RS21245

14. Ribose-5-Phosphate Isomerase, EC 5.3.1.6
   alpha-D-Ribose 5-phosphate ⇌ D-ribulose 5-phosphate(2-)  (cytosol)
   Genes: 349747.9.3134_39.peg

15. Deoxyribokinase, EC 2.7.1.15
   ATP + 2-deoxy-D-ribose → 2-deoxy-D-ribose 5-phosphate(2-) + ADP + proton  (cytosol)
   Genes: YPSIP31758_RS12845 or WP_002212251.1 or YPSIP31758_RS03110 or WP_012104373.1 or YPSIP31758_RS01305

16. 2-Deoxy-D-Ribose 1-Phosphate 1, 5-Phosphomutase Ec:5.4.2.7
   2-Deoxy-D-ribose 1-phosphate ⇌ 2-deoxy-D-ribose 5-phosphate(2-)  (cytosol)
   Genes: (deoB [WP_011191688.1] or YPSIP31758_RS18805) or YPSIP31758_RS19735

17. glucose 6-phosphate dehydrogenase
   D-Glucose 6-phosphate + Nicotinamide adenine dinucleotide phosphate → 6-phospho-D-glucono-1,5-lactone + proton + Nicotinamide adenine dinucleotide phosphate - reduced  (cytosol)
   Genes: YPSIP31758_RS11415 or zwf [WP_011906215.1]

18. 6-Phosphogluconolactonase, EC 3.1.1.31
   6-phospho-D-glucono-1,5-lactone + Water → 6-Phospho-D-gluconate + proton  (cytosol)
   Genes: 349747.9.3301_32.peg

19. ATP:Sedoheptulose 1-Phosphotransferase, EC 2.7.1.3
   Sedoheptulose + ATP ⇌ Sedoheptulose 1-phosphate + ADP + proton  (cytosol)
   Genes: YPSIP31758_RS20760

20. Phosphopentomutase, EC 5.4.2.-, 5.4.2.2, 5.4.2.7
   alpha-D-Ribose 1-phosphate ⇌ alpha-D-Ribose 5-phosphate  (cytosol)
   Genes: (deoB [WP_011191688.1] or YPSIP31758_RS18805) or YPSIP31758_RS19735

21. Phosphoribosylpyrophosphate Synthetase, EC 2.7.6.1
   ATP + alpha-D-Ribose 5-phosphate ⇌ AMP + proton + 5-Phospho-alpha-D-ribose 1-diphosphate  (cytosol)
   Genes: (prs [WP_002211240.1] or YPSIP31758_RS11670) or WP_002209373.1

22. Ribokinase, EC 2.7.1.15
   ATP + D-ribose → ADP + proton + alpha-D-Ribose 5-phosphate  (cytosol)
   Genes: WP_002212251.1 or YPSIP31758_RS12845 or YPSIP31758_RS03110 or WP_012104373.1 or YPSIP31758_RS01305

23. D-Ribulokinase, EC 2.7.1.47
   ATP + D-ribulose → ADP + proton + D-ribulose 5-phosphate(2-)  (cytosol)
   Genes: (YPSIP31758_RS10775 or WP_012105091.1 or EL213_RS01900 [WP_002210047.1]) or WP_012104589.1

24. L-ribulokinase (L-ribulose), EC 2.7.1.16
   ATP + L-Ribulose → ADP + proton + L-Ribulose 5-phosphate  (cytosol)
   Genes: YPSIP31758_RS10775 or WP_012105091.1 or EL213_RS01900 [WP_002210047.1]

25. Xylitol Dehydrogenase (D-Xyulose-Forming), EC 1.1.1.9
   Nicotinamide adenine dinucleotide + xylitol ⇌ proton + Nicotinamide adenine dinucleotide - reduced + D-xylulose  (cytosol)
   Genes: YPSIP31758_RS08890

26. Xylulokinase, EC 2.7.1.17
   ATP + D-xylulose → ADP + proton + D-xylulose 5-phosphate(2-)  (cytosol)
   Genes: YPSIP31758_RS21940